Gut microbiome atlas model msp_0366: Primary bile acid biosynthesis
Organism: unclassified Caecibacter (metagenomic species pangenome msp_0366)
4 reactions.
The model file names no subsystems; reactions are grouped by the subsystem or pathway that their identifiers have in BiGG, VMH, KEGG or MetaCyc, so a group may be only a fragment of its pathway.

reaction | equation | compartment | EC | gene rule | PMID
rxn02015: Taurocholate amidohydrolase | H2O + Taurocholate <-> Taurine + Cholate | cytosol | 3.5.1.24 | - | -
rxn02796: chenodeoxycholoyltaurine amidohydrolase | H2O + Taurochenodeoxycholate <-> Taurine + Chenodiol | cytosol | 3.5.1.24, 3.5.1.74 | - | -
rxn02795: Glycochenodeoxycholate amidohydrolase | H2O + Glycochenodeoxycholate <-> Glycine + Chenodiol | cytosol | 3.5.1.24 | - | -
rxn04068: Glycocholate amidohydrolase | H2O + Glycocholate <-> Glycine + Cholate | cytosol | 3.5.1.24 | - | -